NLGN2
Organism: Bos taurus

Receptors in cell-cell communication lists:
- LHFPL4 (LHFPL tetraspan subfamily member 4 protein): listed by ConnectomeDB2025; inferred from the human pair; PMID 29742426
- NRXN1 (Neurexin-1): listed by ConnectomeDB2025; inferred from the human pair; PMID 16242404, 21424692, 8576240
- NRXN2: listed by ConnectomeDB2025; inferred from the human pair; PMID 21424692, 8576240
- NRXN3 (Neurexin-3-beta): listed by ConnectomeDB2025; inferred from the human pair; PMID 8576240